# ABC transporters - Poseidonibacter lekithochrous
KEGG pathway alk02010
Organism: Poseidonibacter lekithochrous (Prokaryotes > Bacteria > Campylobacterota > Poseidonibacter)
Genes are placed on KEGG's reference pathway by orthology. The organism may not use every step.
Class: Environmental Information Processing > Membrane transport

[Interactions and regulation (reference wiring, genes placed by orthology)]
  Orthophosphate is linked to the complex of pstB + pstA + pstC + pstS (relation type not given).
  Tungstate is linked to the complex of tupC + tupB + tupA (relation type not given).
  Nitrate/Nitrite/Cyanate is linked to the complex of ALEK_3159 [nrtC] + ALEK_3160 [nrtB] + ALEK_3161 [nrtA] (relation type not given).
  Orthophosphoric monoester is linked to the complex of phnC/ALEK_1315 [phnC] + phnE/ALEK_1316 [phnE] + phnD/ALEK_1314 [phnD] (relation type not given).
  Fe3+ is linked to the complex of ALEK_2961 [afuC] + ALEK_2960 [afuB] + ALEK_2959 [afuA] (relation type not given).
  Molybdate is linked to the complex of modC + modB + modA/ALEK_3097 [modA] (relation type not given).
  L-Amino acid is linked to the complex of ALEK_0581 [aapP] + ALEK_0582 [aapM] + ALEK_0583 [aapQ] + ALEK_0584 [aapJ] (relation type not given).
  Lipoprotein is linked to lolC (relation type not given).
  S-Methyl-L-cysteine is linked to the complex of ALEK_1300 [yxeN] + ALEK_1301 [yxeM] (relation type not given).
  Lipopolysaccharide is linked to the complex of lptB + lptG + lptF (relation type not given).
  Betaine/Choline/L-Proline is linked to the complex of proV + proW + proX1/proX2/ALEK_2389 [proX] (relation type not given).
  Hydroxyproline is linked to the complex of ALEK_0479 [lhpP] + ALEK_0480 [lhpM] + ALEK_0482 [lhpO] + ALEK_0481 [lhpN] (relation type not given).
  L-Valine/L-Leucine/L-Isoleucine is linked to the complex of livF1/livF2 + livG1/livG2 + livM1/livM2 + livH1/livH2 + livK1/livK2/ALEK_2696 [livK] (relation type not given).
  D-Methionine is linked to the complex of metN + metI + metQ (relation type not given).
  Dipeptide/Heme/5-Aminolevulinate is linked to the complex of ALEK_2160 [dppF] + ALEK_2159 [dppD] + ALEK_2158 [dppC] + ALEK_2157 [dppB] + ALEK_2156 [dppA] (relation type not given).
  Phospholipid is linked to mlaC (relation type not given).
  Zinc cation is linked to ALEK_0176 [znuC]/ALEK_0815 [znuC] (relation type not given).
  AI-2/D-Ribose/D-Xylose is linked to ALEK_1687 [rbsB] (relation type not given).
  Nickel is linked to ALEK_0548 [cbiK] (relation type not given).
  Glycerol is linked to the complex of ALEK_1955 [glpS] + ALEK_1953 [glpP] + ALEK_1950 [glpV] + ALEK_1954 [glpT] (relation type not given).

[Genes]
  livG1 (ALEK_0493): branched-chain amino acid transport system ATP-binding protein [K01995]
  livG2 (ALEK_1541): branched-chain amino acid transport system ATP-binding protein [K01995]
  livF1 (ALEK_0494): branched-chain amino acid transport system ATP-binding protein [K01996]
  livF2 (ALEK_1542): branched-chain amino acid transport system ATP-binding protein [K01996]
  livH1 (ALEK_0491): branched-chain amino acid transport system permease protein [K01997]
  livH2 (ALEK_1539): branched-chain amino acid transport system permease protein [K01997]
  livM1 (ALEK_0492): branched-chain amino acid transport system permease protein [K01998]
  livM2 (ALEK_1540): branched-chain amino acid transport system permease protein [K01998]
  livK1 (ALEK_0490): branched-chain amino acid transport system substrate-binding protein [K01999]
  livK2 (ALEK_1538): branched-chain amino acid transport system substrate-binding protein [K01999]
  ALEK_2696: branched-chain amino acid transport system substrate-binding protein [K01999]
  proV (ALEK_1188): proline\/glycine betaine ABC transporter ProVWX, ATP-binding protein ProV [K02000; EC 7.6.2.9]
  proW (ALEK_1189): glycine betaine/proline transport system permease protein [K02001]
  proX1 (ALEK_1190): glycine betaine/proline transport system substrate-binding protein [K02002]
  proX2 (ALEK_1192): glycine betaine/proline transport system substrate-binding protein [K02002]
  ALEK_2389: glycine betaine/proline transport system substrate-binding protein [K02002]
  ALEK_2961: iron(III)\/spermidine\/putrescine ABC transporter, ATP-binding protein [K02010; EC 7.2.2.7]
  ALEK_2960: iron(III) transport system permease protein [K02011]
  ALEK_2959: iron(III) transport system substrate-binding protein [K02012]
  modC (ALEK_1685): molybdenum ABC transporter ModABC, ATP-binding protein [K02017; EC 7.3.2.5]
  modB (ALEK_1689): molybdate transport system permease protein [K02018]
  modA (ALEK_1691): molybdate transport system substrate-binding protein [K02020]
  ALEK_3097: molybdate transport system substrate-binding protein [K02020]
  pstB (ALEK_0229): phosphate ABC transporter, ATP-binding protein [K02036; EC 7.3.2.1]
  pstC (ALEK_0231): phosphate transport system permease protein [K02037]
  pstA (ALEK_0230): phosphate transport system permease protein [K02038]
  pstS (ALEK_0233): phosphate transport system substrate-binding protein [K02040]
  ALEK_1315: putative selenate ABC transporter, ATP-binding protein [K02041; EC 7.3.2.2]
  phnC (ALEK_1740): phosphonate ABC transporter, ATP-binding protein [K02041; EC 7.3.2.2]
  ALEK_1316: phosphonate transport system permease protein [K02042]
  phnE (ALEK_1742): phosphonate transport system permease protein [K02042]
  ALEK_1314: phosphonate transport system substrate-binding protein [K02044]
  phnD (ALEK_1741): phosphonate transport system substrate-binding protein [K02044]
  metN (ALEK_3038): D-methionine transport system ATP-binding protein [K02071]
  metI (ALEK_3037): D-methionine transport system permease protein [K02072]
  metQ (ALEK_3036): D-methionine transport system substrate-binding protein [K02073]
  tupA (ALEK_1334): tungstate transport system substrate-binding protein [K05772]
  tupB (ALEK_1335): tungstate transport system permease protein [K05773]
  tupC (ALEK_1336): tungsten ABC transporter TupABC, ATP-binding protein [K06857; EC 7.3.2.6]
  lptB (ALEK_1792): lipooligosaccharide transport system, ABC transporter ATP-binding component LptB [K06861; EC 7.5.2.5]
  lptF (ALEK_3251): lipopolysaccharide export system permease protein [K07091]
  mlaC (ALEK_1445): phospholipid transport system substrate-binding protein [K07323]
  lolC (ALEK_2117): lipoprotein-releasing system permease protein [K09808]
  ftsX (ALEK_1560): cell division transport system permease protein [K09811]
  ftsE (ALEK_1561): cell division transport system ATP-binding protein [K09812]
  ALEK_0176: metal ion ABC transporter, ATP-binding protein [K09817; EC 7.2.2.20]
  ALEK_0815: metal ion ABC transporter, ATP-binding protein [K09817; EC 7.2.2.20]
  ALEK_0584: general L-amino acid transport system substrate-binding protein [K09969]
  ALEK_0583: general L-amino acid transport system permease protein [K09970]
  ALEK_0582: general L-amino acid transport system permease protein [K09971]
  ALEK_0581: amino acid ABC transporter, ATP-binding protein [K09972; EC 7.4.2.1]
  ALEK_0548: nickel transport protein [K10094]
  ALEK_1687: ribose transport system substrate-binding protein [K10439]
  msbA (ALEK_2456): lipid A export ATP-binding\/permease protein [K11085; EC 7.5.2.6]
  lptG (ALEK_0947): lipopolysaccharide export system permease protein [K11720]
  ALEK_2156: dipeptide transport system substrate-binding protein [K12368]
  ALEK_2157: dipeptide transport system permease protein [K12369]
  ALEK_2158: dipeptide transport system permease protein [K12370]
  ALEK_2159: dipeptide transport system ATP-binding protein [K12371]
  ALEK_2160: dipeptide transport system ATP-binding protein [K12372]
  ALEK_1628: type I secretion system ATPase/permease, LssB family [K12541]
  ALEK_3161: nitrate/nitrite transport system substrate-binding protein [K15576]
  ALEK_3160: nitrate/nitrite transport system permease protein [K15577]
  ALEK_3159: nitrate ABC transporter, ATP-binding protein [K15578; EC 7.3.2.4]
  ALEK_1301: putative S-methylcysteine transport system substrate-binding protein [K16961]
  ALEK_1300: putative S-methylcysteine transport system permease protein [K16962]
  ALEK_1950: glycerol transport system substrate-binding protein [K17321]
  ALEK_1953: glycerol-3-phosphate ABC transporter, permease protein [K17322]
  ALEK_1955: glycerol transport system ATP-binding protein [K17324]
  ALEK_1954: glycerol transport system ATP-binding protein [K17325]
  ALEK_0479: hydroxyproline transporter system substrate-binding protein [K23061]
  ALEK_0480: hydroxyproline transport system permease protein [K23062]
  ALEK_0481: hydroxyproline transport system permease protein [K23063]
  ALEK_0482: amino acid ABC transporter, ATP-binding protein [K23064; EC 7.4.2.1]
